Clusters of the STRING functional association network
Organism: Sphingomonas paucimobilis

Mixed, incl. Carotenoid biosynthesis, and Polyprenyl synthetase: BV96_00007, BV96_00008, BV96_00009, BV96_00010, BV96_00138, BV96_00139, BV96_00787, BV96_00788, BV96_00790, BV96_00791, BV96_00792, BV96_01579, BV96_01929, BV96_03649, BV96_03650, BV96_03784, BV96_04173, BV96_04204, BV96_04205, BV96_04206, BV96_04207
Mixed, incl. Carotenoid biosynthesis, and Polyprenyl synthetase: BV96_00138, BV96_00139, BV96_00787, BV96_00788, BV96_00790, BV96_00791, BV96_00792, BV96_01579, BV96_01929, BV96_03784, BV96_04173, BV96_04204, BV96_04205, BV96_04206, BV96_04207
Carotenoid biosynthesis, and Polyprenyl synthetase: BV96_00138, BV96_00139, BV96_01579, BV96_01929, BV96_03784, BV96_04173, BV96_04204, BV96_04205, BV96_04206, BV96_04207
Carotenoid biosynthesis: BV96_04173, BV96_04204, BV96_04205, BV96_04206, BV96_04207
Mixed, incl. MltA-interacting protein MipA, and Uncharacterized protein conserved in bacteria (DUF2141): BV96_00787, BV96_00788, BV96_00790, BV96_00791, BV96_00792
Mixed, incl. BetI-type transcriptional repressor, C-terminal, and DNA condensation: BV96_00007, BV96_00008, BV96_00009, BV96_00010, BV96_03649, BV96_03650
Mixed, incl. Cobalamin binding, and EthD domain: BV96_00619, BV96_00620, BV96_01722, BV96_01723, BV96_01724, BV96_01725, BV96_01726, BV96_01728, BV96_02364, BV96_02365, BV96_02366, BV96_02367
Mixed, incl. FAD linked oxidases, C-terminal domain, and Dipeptidyl-peptidase activity: BV96_02929, BV96_02931, BV96_02932, BV96_02934, BV96_02935, BV96_02936
Mixed, incl. tRNA 3-end processing, and Glyoxalase/Bleomycin resistance protein/Dioxygenase superfamily: BV96_02114, BV96_02115, BV96_02116, BV96_02118, BV96_02119, BV96_02120
Cobalamin binding, and CoA carboxylase activity: BV96_01724, BV96_01725, BV96_01726, BV96_01728, BV96_02365, BV96_02366, BV96_02367
Mostly uncharacterized, incl. DNA dealkylation, and Helix-turn-helix: BV96_00309, BV96_00655, BV96_00656, BV96_00657, BV96_01065, BV96_01069, BV96_01705, BV96_01706, BV96_02351, BV96_02352, BV96_02353, BV96_02473, BV96_02474, BV96_02808, BV96_02809, BV96_03329, BV96_03330, BV96_03331, BV96_03332, BV96_03333, BV96_03425
Mostly uncharacterized, incl. DNA dealkylation, and Helix-turn-helix: BV96_00309, BV96_01705, BV96_01706, BV96_02351, BV96_02352, BV96_02353, BV96_02473, BV96_02474, BV96_02808, BV96_02809, BV96_03329, BV96_03330, BV96_03331, BV96_03332, BV96_03333, BV96_03425
Mostly uncharacterized, incl. Helix-turn-helix, and Methyltransferase domain: BV96_00309, BV96_01705, BV96_01706, BV96_02473, BV96_02474, BV96_03329, BV96_03330, BV96_03331, BV96_03332, BV96_03333, BV96_03425
Mixed, incl. OmpA family, and Acetyltransferase (GNAT) family: BV96_03330, BV96_03331, BV96_03332, BV96_03333, BV96_03425
Mixed, incl. DNA dealkylation, and Alpha/beta hydrolase fold: BV96_02351, BV96_02352, BV96_02353, BV96_02808, BV96_02809
Mixed, incl. Helix_turn_helix multiple antibiotic resistance protein, and Rieske [2Fe-2S] domain: BV96_00655, BV96_00656, BV96_00657, BV96_01065, BV96_01069
Mixed, incl. Bacterial regulatory helix-turn-helix protein, lysR family, and Helix_turn_helix, arabinose operon control protein: BV96_00116, BV96_00179, BV96_00257, BV96_00269, BV96_00338, BV96_00468, BV96_00644, BV96_00649, BV96_00650, BV96_00654, BV96_00828, BV96_00829, BV96_01380, BV96_01660, BV96_01661, BV96_01662, BV96_02000, BV96_02095, BV96_02139, BV96_02151, BV96_02152, BV96_02153, BV96_02154, BV96_02155, BV96_02156, BV96_02245, BV96_02264, BV96_02369, apaG, BV96_02611, BV96_02670, BV96_02844, BV96_02912, BV96_02913, BV96_02920, BV96_02921, BV96_02922, BV96_02923, BV96_02988, BV96_03015, BV96_03033, BV96_03735, BV96_03736, BV96_03922, BV96_03923, BV96_04332, BV96_04334, BV96_04443, BV96_04444, BV96_04496, BV96_04497, BV96_04502, BV96_04503, BV96_04504
Bacterial regulatory helix-turn-helix protein, lysR family, and Helix_turn_helix, arabinose operon control protein: BV96_00116, BV96_00179, BV96_00257, BV96_00269, BV96_00338, BV96_00468, BV96_00644, BV96_00649, BV96_00650, BV96_00654, BV96_00828, BV96_00829, BV96_01380, BV96_01660, BV96_01661, BV96_01662, BV96_02000, BV96_02095, BV96_02139, BV96_02245, BV96_02264, BV96_02369, apaG, BV96_02611, BV96_02670, BV96_02844, BV96_02912, BV96_02913, BV96_02920, BV96_02921, BV96_02922, BV96_02923, BV96_02988, BV96_03015, BV96_03033, BV96_03735, BV96_03736, BV96_03922, BV96_03923, BV96_04332, BV96_04334, BV96_04443, BV96_04444, BV96_04496, BV96_04497, BV96_04502, BV96_04503, BV96_04504
Bacterial regulatory helix-turn-helix protein, lysR family, and Helix_turn_helix, arabinose operon control protein: BV96_00116, BV96_00179, BV96_00257, BV96_00269, BV96_00338, BV96_00468, BV96_00644, BV96_00649, BV96_00650, BV96_00654, BV96_00828, BV96_00829, BV96_01380, BV96_01660, BV96_01661, BV96_01662, BV96_02000, BV96_02095, BV96_02139, BV96_02245, BV96_02264, BV96_02369, apaG, BV96_02611, BV96_02670, BV96_02844, BV96_02912, BV96_02913, BV96_02920, BV96_02921, BV96_02922, BV96_02923, BV96_02988, BV96_03015, BV96_03033, BV96_03735, BV96_03736, BV96_03922, BV96_03923, BV96_04332, BV96_04334, BV96_04443, BV96_04444
Bacterial regulatory helix-turn-helix protein, lysR family, and Oxalate metabolic process: BV96_00116, BV96_00257, BV96_00269, BV96_00338, BV96_00468, BV96_00644, BV96_01380, BV96_02245, apaG, BV96_02611, BV96_02844, BV96_02920, BV96_02921, BV96_02922, BV96_02923, BV96_03015, BV96_03033, BV96_03922, BV96_03923, BV96_04334
Bacterial regulatory helix-turn-helix protein, lysR family: BV96_00116, BV96_00257, BV96_00269, BV96_00338, BV96_00468, BV96_00644, BV96_01380, BV96_02245, BV96_02844, BV96_03015, BV96_03033, BV96_04334
Bacterial regulatory helix-turn-helix protein, lysR family: BV96_00269, BV96_00468, BV96_02844, BV96_03033, BV96_04334
Bacterial regulatory helix-turn-helix protein, lysR family: BV96_00116, BV96_00338, BV96_00644, BV96_01380, BV96_03015
Helix_turn_helix, arabinose operon control protein, and Histidine kinase: BV96_00179, BV96_00649, BV96_00650, BV96_00654, BV96_00828, BV96_00829, BV96_02095, BV96_02139, BV96_02264, BV96_02369, BV96_02670, BV96_02912, BV96_02913, BV96_02988, BV96_03735, BV96_03736, BV96_04332, BV96_04443, BV96_04444
Helix_turn_helix, arabinose operon control protein: BV96_00179, BV96_00654, BV96_02095, BV96_02139, BV96_02264, BV96_02369, BV96_02670, BV96_02912, BV96_02913, BV96_02988, BV96_04332
Helix_turn_helix, arabinose operon control protein: BV96_00654, BV96_02095, BV96_02369, BV96_02670, BV96_04332
Histidine kinase, and LytTr DNA-binding domain: BV96_00828, BV96_00829, BV96_03735, BV96_03736, BV96_04443, BV96_04444
Mixed, incl. Arm DNA-binding domain, and Universal stress protein family: BV96_04496, BV96_04497, BV96_04502, BV96_04503, BV96_04504
Mixed, incl. Steroid biosynthesis, and Sulfotransferase family: BV96_02151, BV96_02152, BV96_02153, BV96_02154, BV96_02155
Mixed, incl. Bacterial regulatory proteins, tetR family, and Bacterial regulatory helix-turn-helix protein, lysR family: BV96_00001, BV96_00041, BV96_00100, BV96_00115, BV96_00171, BV96_00192, BV96_00193, BV96_00205, BV96_00249, BV96_00325, BV96_00504, BV96_00611, purU, BV96_00614, BV96_00615, BV96_00616, BV96_00651, BV96_00778, BV96_00847, BV96_00848, BV96_01378, BV96_01379, BV96_01381, BV96_01382, BV96_01383, BV96_02053, BV96_02122, BV96_02290, BV96_02291, BV96_02354, BV96_02525, BV96_02554, BV96_02895, BV96_02896, BV96_02897, BV96_02898, BV96_02911, BV96_02947
Mixed, incl. Aldo/keto reductase family, and Bacterial regulatory helix-turn-helix protein, lysR family: BV96_00001, BV96_00041, BV96_00249, BV96_00504, BV96_00611, purU, BV96_00614, BV96_00615, BV96_00616, BV96_00651, BV96_01378, BV96_01379, BV96_01381, BV96_01382, BV96_01383, BV96_02290, BV96_02291, BV96_02354
Mixed, incl. Aldo/keto reductase family, and Bacterial regulatory helix-turn-helix protein, lysR family: BV96_00001, BV96_00041, BV96_00249, BV96_00504, BV96_00651, BV96_01378, BV96_01379, BV96_01381, BV96_01382, BV96_01383, BV96_02290, BV96_02291, BV96_02354
Mixed, incl. Aldo/keto reductase family, and Negative regulation of secretion: BV96_00001, BV96_00249, BV96_01378, BV96_01379, BV96_01381, BV96_01382, BV96_01383
Mixed, incl. Metallo-beta-lactamase superfamily, and Bacterial regulatory helix-turn-helix protein, lysR family: BV96_00041, BV96_00504, BV96_00651, BV96_02290, BV96_02291, BV96_02354
Mixed, incl. Fermentation, and Dihydroneopterin aldolase: BV96_00611, purU, BV96_00614, BV96_00615, BV96_00616
Choline metabolic process, and Rieske [2Fe-2S] domain: BV96_00100, BV96_00115, BV96_00171, BV96_00192, BV96_00193, BV96_00205, BV96_00325, BV96_00778, BV96_02053, BV96_02122, BV96_02554, BV96_02895, BV96_02896, BV96_02897, BV96_02898, BV96_02911, BV96_02947
Choline metabolic process: BV96_00115, BV96_00205, BV96_00325, BV96_00778, BV96_02554, BV96_02895, BV96_02896, BV96_02897, BV96_02898, BV96_02911
Choline metabolic process: BV96_00115, BV96_00205, BV96_00325, BV96_00778, BV96_02911
Mixed, incl. Poly-hydroxybutyrate metabolic process, and acetyl-CoA biosynthetic process: BV96_00106, BV96_00329, BV96_00948, BV96_01419, BV96_01636, BV96_01732, BV96_01733, BV96_02431, BV96_02432, BV96_02433, BV96_02552, BV96_02733, BV96_02905, BV96_04607, BV96_04608, BV96_04609, ackA_2, copC_2, BV96_04656, BV96_04657, BV96_04658, cueR, BV96_04660, BV96_04661, BV96_04662, ackA_3, BV96_04664
Bacterial regulatory proteins, tetR family: BV96_00100, BV96_00171, BV96_00192, BV96_00193, BV96_02053, BV96_02122, BV96_02947
